Clusters of the STRING functional association network
Organism: Microstroma glucosiphilum
Each line gives the genes, then the name.

BCV69DRAFT_285024, BCV69DRAFT_285044, BCV69DRAFT_284923, BCV69DRAFT_284609, BCV69DRAFT_285089, BCV69DRAFT_313431, BCV69DRAFT_283907, BCV69DRAFT_284160, BCV69DRAFT_282938, BCV69DRAFT_290313, BCV69DRAFT_287339, BCV69DRAFT_249697, BCV69DRAFT_282711, BCV69DRAFT_281947, BCV69DRAFT_232650, BCV69DRAFT_282817, BCV69DRAFT_310445, BCV69DRAFT_297061, BCV69DRAFT_279526, BCV69DRAFT_246842, BCV69DRAFT_279719, BCV69DRAFT_279975, BCV69DRAFT_310599 -> Citrate cycle (TCA cycle)
BCV69DRAFT_285024, BCV69DRAFT_285044, BCV69DRAFT_313431, BCV69DRAFT_284160, BCV69DRAFT_282938, BCV69DRAFT_290313, BCV69DRAFT_281947, BCV69DRAFT_232650, BCV69DRAFT_282817, BCV69DRAFT_246842, BCV69DRAFT_310599 -> Tricarboxylic acid cycle enzyme complex, and Fumarate reductase complex
BCV69DRAFT_285024, BCV69DRAFT_285044, BCV69DRAFT_313431, BCV69DRAFT_290313, BCV69DRAFT_281947, BCV69DRAFT_282817 -> succinate-CoA ligase complex, and Mitochondrial oxoglutarate dehydrogenase complex
BCV69DRAFT_284160, BCV69DRAFT_282938, BCV69DRAFT_232650, BCV69DRAFT_246842, BCV69DRAFT_310599 -> Fumarate reductase complex
BCV69DRAFT_283907, BCV69DRAFT_287339, BCV69DRAFT_249697, BCV69DRAFT_310445, BCV69DRAFT_279719 -> Aspartate metabolic process, and Biotin
BCV69DRAFT_285137, BCV69DRAFT_273931, BCV69DRAFT_279547, BCV69DRAFT_296416, BCV69DRAFT_280145 -> Isocitrate metabolic process, and Aconitase, domain 2
BCV69DRAFT_285502, BCV69DRAFT_232752, BCV69DRAFT_285555, BCV69DRAFT_72315, BCV69DRAFT_285599, BCV69DRAFT_252553, BCV69DRAFT_300619, BCV69DRAFT_300734, BCV69DRAFT_47970, BCV69DRAFT_250585, BCV69DRAFT_294861, BCV69DRAFT_303601, BCV69DRAFT_283295, BCV69DRAFT_283087, BCV69DRAFT_199692, BCV69DRAFT_299555, BCV69DRAFT_282377, BCV69DRAFT_311443, BCV69DRAFT_160156, BCV69DRAFT_145974, BCV69DRAFT_97737, BCV69DRAFT_107221, BCV69DRAFT_280702, BCV69DRAFT_106039, BCV69DRAFT_280980, BCV69DRAFT_295815, BCV69DRAFT_279417, BCV69DRAFT_265234, BCV69DRAFT_309852, BCV69DRAFT_21078, BCV69DRAFT_296881, BCV69DRAFT_23578, BCV69DRAFT_93519, BCV69DRAFT_279701 -> Mostly uncharacterized, incl. RlpA-like domain superfamily, and Attachment of spindle microtubules to kinetochore
BCV69DRAFT_285502, BCV69DRAFT_285555, BCV69DRAFT_285599, BCV69DRAFT_300619, BCV69DRAFT_300734, BCV69DRAFT_47970, BCV69DRAFT_294861, BCV69DRAFT_303601, BCV69DRAFT_283295, BCV69DRAFT_283087, BCV69DRAFT_199692, BCV69DRAFT_299555, BCV69DRAFT_282377, BCV69DRAFT_311443, BCV69DRAFT_160156, BCV69DRAFT_145974, BCV69DRAFT_97737, BCV69DRAFT_107221, BCV69DRAFT_280702, BCV69DRAFT_106039, BCV69DRAFT_280980, BCV69DRAFT_265234, BCV69DRAFT_309852, BCV69DRAFT_21078, BCV69DRAFT_23578, BCV69DRAFT_93519, BCV69DRAFT_279701 -> Mostly uncharacterized, incl. LAG1, DNA binding, and Attachment of spindle microtubules to kinetochore
BCV69DRAFT_284120, BCV69DRAFT_249098, BCV69DRAFT_287885, BCV69DRAFT_282636, BCV69DRAFT_284008, BCV69DRAFT_168586, BCV69DRAFT_310673, BCV69DRAFT_245530, BCV69DRAFT_280072, BCV69DRAFT_244111 -> Oxidoreductase activity, acting on the aldehyde or oxo group of donors, disulfide as acceptor, and e3 binding domain
BCV69DRAFT_284120, BCV69DRAFT_249098, BCV69DRAFT_287885, BCV69DRAFT_282636, BCV69DRAFT_280072 -> Pyruvate dehydrogenase complex
BCV69DRAFT_253763, BCV69DRAFT_285196, BCV69DRAFT_251396, BCV69DRAFT_250817, BCV69DRAFT_284910, BCV69DRAFT_251760, BCV69DRAFT_284255, BCV69DRAFT_250390, BCV69DRAFT_248879, BCV69DRAFT_287234, BCV69DRAFT_258072, BCV69DRAFT_280844, BCV69DRAFT_267977, BCV69DRAFT_280751, BCV69DRAFT_279918 -> Mixed, incl. D-isomer specific 2-hydroxyacid dehydrogenase, NAD binding domain, and Lactate dehydrogenase activity
BCV69DRAFT_253763, BCV69DRAFT_285196, BCV69DRAFT_250817, BCV69DRAFT_251760, BCV69DRAFT_280844, BCV69DRAFT_279918 -> Mixed, incl. Glyoxylate cycle, and Isocitrate lyase
BCV69DRAFT_251396, BCV69DRAFT_284910, BCV69DRAFT_250390, BCV69DRAFT_287234, BCV69DRAFT_258072, BCV69DRAFT_267977 -> Lactate dehydrogenase activity, and Malic oxidoreductase
BCV69DRAFT_285502, BCV69DRAFT_285555, BCV69DRAFT_300734, BCV69DRAFT_47970, BCV69DRAFT_294861, BCV69DRAFT_303601, BCV69DRAFT_283295, BCV69DRAFT_283087, BCV69DRAFT_199692, BCV69DRAFT_282377, BCV69DRAFT_311443, BCV69DRAFT_160156, BCV69DRAFT_145974, BCV69DRAFT_97737, BCV69DRAFT_107221, BCV69DRAFT_280702, BCV69DRAFT_106039, BCV69DRAFT_280980, BCV69DRAFT_309852, BCV69DRAFT_21078, BCV69DRAFT_93519 -> Mostly uncharacterized, incl. LAG1, DNA binding, and Collagen chain trimerization
BCV69DRAFT_291551, BCV69DRAFT_252679, BCV69DRAFT_284679, BCV69DRAFT_283745, BCV69DRAFT_31510, BCV69DRAFT_301745, BCV69DRAFT_284793, BCV69DRAFT_282241, BCV69DRAFT_269316, BCV69DRAFT_281727, BCV69DRAFT_305273 -> Branched-chain amino acid biosynthetic process
BCV69DRAFT_291551, BCV69DRAFT_284679, BCV69DRAFT_284793, BCV69DRAFT_282241, BCV69DRAFT_269316, BCV69DRAFT_281727 -> Branched-chain amino acid biosynthetic process
BCV69DRAFT_79531, BCV69DRAFT_81486, BCV69DRAFT_314652, BCV69DRAFT_284897, BCV69DRAFT_306112, BCV69DRAFT_285207, BCV69DRAFT_273420, BCV69DRAFT_262552, BCV69DRAFT_284678, BCV69DRAFT_274087, BCV69DRAFT_303221, BCV69DRAFT_284857, BCV69DRAFT_284720, BCV69DRAFT_284695, BCV69DRAFT_215264, BCV69DRAFT_260717, BCV69DRAFT_313654, BCV69DRAFT_283211, BCV69DRAFT_284214, BCV69DRAFT_250027, BCV69DRAFT_285301, BCV69DRAFT_312262, BCV69DRAFT_276805, BCV69DRAFT_282249, BCV69DRAFT_282020, BCV69DRAFT_271195, A0A316UAC3, BCV69DRAFT_246955, BCV69DRAFT_292905, BCV69DRAFT_297793, BCV69DRAFT_276538, BCV69DRAFT_280675, BCV69DRAFT_280831, BCV69DRAFT_297261, BCV69DRAFT_245823, BCV69DRAFT_297324, BCV69DRAFT_280921, BCV69DRAFT_282374, BCV69DRAFT_309533, BCV69DRAFT_132921, BCV69DRAFT_280067, BCV69DRAFT_280175, BCV69DRAFT_309511, BCV69DRAFT_280329, BCV69DRAFT_292431 -> Pentose phosphate pathway, and Glycolysis
BCV69DRAFT_285502, BCV69DRAFT_285555, BCV69DRAFT_300734, BCV69DRAFT_47970, BCV69DRAFT_294861, BCV69DRAFT_303601, BCV69DRAFT_199692, BCV69DRAFT_160156, BCV69DRAFT_145974, BCV69DRAFT_97737, BCV69DRAFT_106039, BCV69DRAFT_280980, BCV69DRAFT_309852, BCV69DRAFT_21078, BCV69DRAFT_93519 -> Mixed, incl. LAG1, DNA binding, and Collagen chain trimerization
BCV69DRAFT_81486, BCV69DRAFT_284897, BCV69DRAFT_306112, BCV69DRAFT_285207, BCV69DRAFT_273420, BCV69DRAFT_262552, BCV69DRAFT_284678, BCV69DRAFT_303221, BCV69DRAFT_284857, BCV69DRAFT_284720, BCV69DRAFT_284695, BCV69DRAFT_215264, BCV69DRAFT_313654, BCV69DRAFT_283211, BCV69DRAFT_284214, BCV69DRAFT_250027, BCV69DRAFT_285301, BCV69DRAFT_312262, BCV69DRAFT_276805, BCV69DRAFT_282249, BCV69DRAFT_282020, A0A316UAC3, BCV69DRAFT_246955, BCV69DRAFT_292905, BCV69DRAFT_297793, BCV69DRAFT_276538, BCV69DRAFT_280675, BCV69DRAFT_280831, BCV69DRAFT_297261, BCV69DRAFT_297324, BCV69DRAFT_280921, BCV69DRAFT_282374, BCV69DRAFT_309533, BCV69DRAFT_132921, BCV69DRAFT_280067, BCV69DRAFT_280175, BCV69DRAFT_309511, BCV69DRAFT_280329, BCV69DRAFT_292431 -> Pentose phosphate pathway, and Glycolysis
BCV69DRAFT_81486, BCV69DRAFT_284897, BCV69DRAFT_306112, BCV69DRAFT_285207, BCV69DRAFT_262552, BCV69DRAFT_284678, BCV69DRAFT_284720, BCV69DRAFT_284695, BCV69DRAFT_215264, BCV69DRAFT_313654, BCV69DRAFT_283211, BCV69DRAFT_284214, BCV69DRAFT_285301, BCV69DRAFT_312262, BCV69DRAFT_276805, BCV69DRAFT_282249, BCV69DRAFT_282020, A0A316UAC3, BCV69DRAFT_292905, BCV69DRAFT_297793, BCV69DRAFT_276538, BCV69DRAFT_280675, BCV69DRAFT_280831, BCV69DRAFT_297261, BCV69DRAFT_280921, BCV69DRAFT_282374, BCV69DRAFT_309533, BCV69DRAFT_132921, BCV69DRAFT_280067, BCV69DRAFT_280175, BCV69DRAFT_309511, BCV69DRAFT_280329, BCV69DRAFT_292431 -> Glycolytic process, and Pentose phosphate pathway
BCV69DRAFT_306112, BCV69DRAFT_262552, BCV69DRAFT_284678, BCV69DRAFT_284720, BCV69DRAFT_284695, BCV69DRAFT_215264, BCV69DRAFT_283211, BCV69DRAFT_284214, BCV69DRAFT_285301, BCV69DRAFT_276805, BCV69DRAFT_282249, BCV69DRAFT_282020, A0A316UAC3, BCV69DRAFT_297793, BCV69DRAFT_280675, BCV69DRAFT_280831, BCV69DRAFT_297261, BCV69DRAFT_280921, BCV69DRAFT_282374, BCV69DRAFT_280175, BCV69DRAFT_309511, BCV69DRAFT_292431 -> Glycolytic process, and Insulin effects increased synthesis of Xylulose-5-Phosphate
BCV69DRAFT_262552, BCV69DRAFT_284678, BCV69DRAFT_284720, BCV69DRAFT_215264, BCV69DRAFT_283211, BCV69DRAFT_284214, BCV69DRAFT_285301, BCV69DRAFT_282249, BCV69DRAFT_282020, A0A316UAC3, BCV69DRAFT_297793, BCV69DRAFT_280831, BCV69DRAFT_297261, BCV69DRAFT_280921, BCV69DRAFT_282374, BCV69DRAFT_280175 -> Glycolytic process, and Insulin effects increased synthesis of Xylulose-5-Phosphate
BCV69DRAFT_262552, BCV69DRAFT_284720, BCV69DRAFT_215264, BCV69DRAFT_283211, BCV69DRAFT_285301, BCV69DRAFT_282249, BCV69DRAFT_282020, A0A316UAC3, BCV69DRAFT_280831, BCV69DRAFT_297261, BCV69DRAFT_280921 -> Glycolytic process
BCV69DRAFT_284720, BCV69DRAFT_283211, BCV69DRAFT_285301, A0A316UAC3, BCV69DRAFT_280831, BCV69DRAFT_297261 -> Glycolytic process
BCV69DRAFT_300734, BCV69DRAFT_303601, BCV69DRAFT_199692, BCV69DRAFT_145974, BCV69DRAFT_97737, BCV69DRAFT_93519 -> Mixed, incl. LAG1, DNA binding, and PA14/GLEYA domain
BCV69DRAFT_306112, BCV69DRAFT_284695, BCV69DRAFT_276805, BCV69DRAFT_280675, BCV69DRAFT_309511, BCV69DRAFT_292431 -> Hexokinase, and Insulin effects increased synthesis of Xylulose-5-Phosphate
BCV69DRAFT_284897, BCV69DRAFT_313654, BCV69DRAFT_292905, BCV69DRAFT_132921, BCV69DRAFT_280067 -> D-gluconate catabolic process, and Pentose-phosphate shunt
BCV69DRAFT_273420, BCV69DRAFT_303221, BCV69DRAFT_284857, BCV69DRAFT_250027, BCV69DRAFT_246955, BCV69DRAFT_297324 -> Pentose phosphate pathway
BCV69DRAFT_285675, BCV69DRAFT_295409, BCV69DRAFT_284907, BCV69DRAFT_284552, BCV69DRAFT_273445, BCV69DRAFT_41072, BCV69DRAFT_45168, BCV69DRAFT_283813, BCV69DRAFT_294249, BCV69DRAFT_299833, BCV69DRAFT_283631, BCV69DRAFT_283718, BCV69DRAFT_278460, BCV69DRAFT_283168, BCV69DRAFT_283239, BCV69DRAFT_197811, BCV69DRAFT_312190, BCV69DRAFT_251666, BCV69DRAFT_277688, BCV69DRAFT_248110, BCV69DRAFT_282335, BCV69DRAFT_282704, BCV69DRAFT_283928, BCV69DRAFT_282172, BCV69DRAFT_246441, BCV69DRAFT_245927, BCV69DRAFT_247521, BCV69DRAFT_281820, BCV69DRAFT_281402, BCV69DRAFT_281448, BCV69DRAFT_310330, BCV69DRAFT_292371, BCV69DRAFT_289941, BCV69DRAFT_245773, BCV69DRAFT_309484, BCV69DRAFT_279978, BCV69DRAFT_265510, BCV69DRAFT_279864, BCV69DRAFT_279939, BCV69DRAFT_280825, BCV69DRAFT_281543, BCV69DRAFT_244542, BCV69DRAFT_286124, BCV69DRAFT_25660 -> Cellular amino acid biosynthetic process, and Sulfur amino acid metabolism
BCV69DRAFT_285675, BCV69DRAFT_295409, BCV69DRAFT_284552, BCV69DRAFT_41072, BCV69DRAFT_45168, BCV69DRAFT_283813, BCV69DRAFT_283631, BCV69DRAFT_283239, BCV69DRAFT_312190, BCV69DRAFT_277688, BCV69DRAFT_248110, BCV69DRAFT_282704, BCV69DRAFT_283928, BCV69DRAFT_282172, BCV69DRAFT_246441, BCV69DRAFT_247521, BCV69DRAFT_281820, BCV69DRAFT_281448, BCV69DRAFT_292371, BCV69DRAFT_289941, BCV69DRAFT_309484, BCV69DRAFT_279978, BCV69DRAFT_265510, BCV69DRAFT_280825 -> Histidine metabolic process, and Aromatic amino acid family biosynthetic process
BCV69DRAFT_295409, BCV69DRAFT_284552, BCV69DRAFT_283813, BCV69DRAFT_283631, BCV69DRAFT_248110, BCV69DRAFT_282172, BCV69DRAFT_281820, BCV69DRAFT_292371, BCV69DRAFT_309484, BCV69DRAFT_265510 -> Aromatic amino acid family biosynthetic process
BCV69DRAFT_283813, BCV69DRAFT_283631, BCV69DRAFT_281820, BCV69DRAFT_292371, BCV69DRAFT_309484 -> Tryptophan biosynthetic process
BCV69DRAFT_312190, BCV69DRAFT_282704, BCV69DRAFT_283928, BCV69DRAFT_246441, BCV69DRAFT_281448, BCV69DRAFT_289941, BCV69DRAFT_279978 -> Histidine metabolic process
BCV69DRAFT_284907, BCV69DRAFT_273445, BCV69DRAFT_294249, BCV69DRAFT_299833, BCV69DRAFT_283718, BCV69DRAFT_278460, BCV69DRAFT_283168, BCV69DRAFT_197811, BCV69DRAFT_251666, BCV69DRAFT_282335, BCV69DRAFT_245927, BCV69DRAFT_281402, BCV69DRAFT_310330, BCV69DRAFT_245773, BCV69DRAFT_279864, BCV69DRAFT_279939, BCV69DRAFT_281543, BCV69DRAFT_244542, BCV69DRAFT_286124, BCV69DRAFT_25660 -> Sulfur amino acid metabolic process, and Serine/threonine dehydratase, pyridoxal-phosphate-binding site
BCV69DRAFT_284907, BCV69DRAFT_294249, BCV69DRAFT_278460, BCV69DRAFT_283168, BCV69DRAFT_197811, BCV69DRAFT_281402, BCV69DRAFT_310330, BCV69DRAFT_245773, BCV69DRAFT_279939, BCV69DRAFT_281543, BCV69DRAFT_244542, BCV69DRAFT_286124, BCV69DRAFT_25660 -> Sulfur amino acid metabolic process
BCV69DRAFT_278460, BCV69DRAFT_197811, BCV69DRAFT_281402, BCV69DRAFT_281543, BCV69DRAFT_25660 -> Cysteine metabolic process
BCV69DRAFT_294249, BCV69DRAFT_310330, BCV69DRAFT_245773, BCV69DRAFT_279939, BCV69DRAFT_244542 -> Methionine metabolic process
BCV69DRAFT_299833, BCV69DRAFT_283718, BCV69DRAFT_282335, BCV69DRAFT_245927, BCV69DRAFT_279864 -> Threonine biosynthetic process, and Aspartate kinase activity
BCV69DRAFT_285359, BCV69DRAFT_274624, BCV69DRAFT_242420, BCV69DRAFT_284576, BCV69DRAFT_284527, BCV69DRAFT_273092, BCV69DRAFT_284663, BCV69DRAFT_262132, BCV69DRAFT_242677, BCV69DRAFT_39932, BCV69DRAFT_260323, BCV69DRAFT_285422, BCV69DRAFT_270287, BCV69DRAFT_250293, BCV69DRAFT_237993, BCV69DRAFT_282178, BCV69DRAFT_269034, BCV69DRAFT_281816, BCV69DRAFT_242641, BCV69DRAFT_267418, BCV69DRAFT_156699, BCV69DRAFT_281876, BCV69DRAFT_281298, BCV69DRAFT_282784, BCV69DRAFT_280938, BCV69DRAFT_257511, BCV69DRAFT_279714, BCV69DRAFT_13790, BCV69DRAFT_244508, BCV69DRAFT_163424, BCV69DRAFT_286303, BCV69DRAFT_289091, BCV69DRAFT_275915, BCV69DRAFT_256408, BCV69DRAFT_243351, BCV69DRAFT_295852 -> Glutamine family amino acid metabolic process, and Biotin metabolism
BCV69DRAFT_285359, BCV69DRAFT_284576, BCV69DRAFT_273092, BCV69DRAFT_284663, BCV69DRAFT_262132, BCV69DRAFT_39932, BCV69DRAFT_260323, BCV69DRAFT_285422, BCV69DRAFT_250293, BCV69DRAFT_237993, BCV69DRAFT_282178, BCV69DRAFT_269034, BCV69DRAFT_281816, BCV69DRAFT_267418, BCV69DRAFT_156699, BCV69DRAFT_281298, BCV69DRAFT_282784, BCV69DRAFT_280938, BCV69DRAFT_257511, BCV69DRAFT_279714, BCV69DRAFT_13790, BCV69DRAFT_244508, BCV69DRAFT_163424, BCV69DRAFT_286303, BCV69DRAFT_289091, BCV69DRAFT_275915, BCV69DRAFT_256408, BCV69DRAFT_243351, BCV69DRAFT_295852 -> Mixed, incl. Glutamine family amino acid biosynthetic process, and Glutamine family amino acid catabolic process
